Organism: Hylemonella gracilis ATCC 19624. Proteins placed by automatic annotation (unreviewed entries).

Sub-pathway: L-cysteine from L-serine
Step 1 of 2: serine O-acetyltransferase (EC 2.3.1.30). Genes: HGR_07756 (F3KSX2)
  L-serine + acetyl-CoA = O-acetyl-L-serine + CoA [RHEA:24560]
Step 2 of 2: cysteine synthase (EC 2.5.1.47). Genes: cysM (HGR_16143, F3KXN4)
  O-acetyl-L-serine + hydrogen sulfide = L-cysteine + acetate [RHEA:14829]

Pathway: L-cysteine biosynthesis (amino-acid biosynthesis) in Hylemonella gracilis ATCC 19624.
